# Protein homeostasis > proteolysis > cysteine-type peptidase activities

Organism: Brassica napus
Source: MapMan bin assignment (PLAZA 5.0)

Protein homeostasis > proteolysis > cysteine-type peptidase activities > C1-class protease (Papain) (94):
A01p00210, A01p01730, A01p03210, A01p14800, A01p21360, A01p24820, A01p35250, A01p35260, A02p26270, A02p26280, A02p29430, A03p11180, A03p27740, A03p49660, A04p16140, A04p26170, A05p11570, A05p11890, A05p30210, A05p30220, A06p06560, A06p18390, A06p19350, A06p28150, A06p46280,
A06p48080, A07p10960, A07p15450, A07p18170, A08p03850, A08p05970, A08p22580, A08p23840, A08p29200, A08p37710, A09p01170, A09p05970, A09p37200, A09p37210, A09p37250, A09p37260, A09p37310, A09p37330, A09p39600, A09p47930, A09p58240, A10p06660, A10p17590, C01p01900, C01p03560,
C01p18480, C01p26710, C01p31010, C01p31020, C01p44700, C01p44740, C01p44750, C02p41780, C02p43700, C02p46700, C03p12890, C03p12980, C03p33460, C03p65660, C03p65670, C03p77590, C03p79530, C04p03330, C04p25170, C04p50620, C04p63550, C05p07960, C05p19400, C05p27760, C05p27780,
C05p27820, C05p45700, C06p01650, C07p13080, C07p16590, C07p22760, C07p29190, C07p47730, C08p00070, C08p04040, C08p06710, C08p20410, C08p23330, C08p24350, C08p26260, C08p30170, C08p48280, C09p01250, C09p52990

Protein homeostasis > proteolysis > cysteine-type peptidase activities > C2-class calcium-activated protease (Phytocalpain) (2):
C06p10330, A06p00230

Protein homeostasis > proteolysis > cysteine-type peptidase activities > C13-class asparaginyl endopeptidase (Legumain) (11):
C04p28990, A05p28770, A09p55430, C09p15690, C04p29000, C08p38410, A09p13200, A01p05340, C01p05760, C05p44180, A01p34570

Protein homeostasis > proteolysis > cysteine-type peptidase activities > C15-class pyrrolidone-carboxylate peptidase (7):
C05p22740, A09p41190, C09p23760, A09p18930, C08p21890, A07p13890, C07p20440

Protein homeostasis > proteolysis > cysteine-type peptidase activities > C26-class gamma-glutamyl peptidase (13):
- A01p07650
- A03p59950
- A08p19180
- A08p19190
- A09p56690
- A09p56700
- C01p08340
- C03p32720
- C03p88650
- C03p88660
- C07p58010
- C08p39660
- C08p39670

Protein homeostasis > proteolysis > cysteine-type peptidase activities > C50-class protease separase (AESP) (12):
- A01p14240
- A03p53910
- C01p17510
- C03p84410
- C03p84490
- C04p07370
- C04p12980
- C04p13010
- C04p13030
- C04p13060
- C04p13080
- C07p52320

Protein homeostasis > proteolysis > cysteine-type peptidase activities > C97-class peptidase (PPPDE) (36):
- A01p06310
- A01p16920
- A01p16940
- A02p39910
- A03p50480
- A04p19570
- A05p21380
- A05p41110
- A06p35920
- A06p45150
- A07p26810
- A07p45000
- A08p05450
- A08p13160
- A08p21020
- A08p21060
- A09p55820
- BNapus_Darmor_BZH_scaffold_109p00240
- C01p06950
- C01p21200
- C01p21220
- C02p59810
- C04p55180
- C05p35970
- C05p60290
- C06p29440
- C06p53790
- C07p01970
- C07p12700
- C07p30990
- C07p42660
- C07p48800
- C08p05990
- C08p09590
- C08p09610
- C08p38820

Identifier: 19.4.1
Parent bin: Protein homeostasis > proteolysis
Child terms with annotated genes: Protein homeostasis > proteolysis > cysteine-type peptidase activities > C1-class protease (Papain) (94); Protein homeostasis > proteolysis > cysteine-type peptidase activities > C2-class calcium-activated protease (Phytocalpain) (2); Protein homeostasis > proteolysis > cysteine-type peptidase activities > C13-class asparaginyl endopeptidase (Legumain) (11); Protein homeostasis > proteolysis > cysteine-type peptidase activities > C15-class pyrrolidone-carboxylate peptidase (7); Protein homeostasis > proteolysis > cysteine-type peptidase activities > C26-class gamma-glutamyl peptidase (13); Protein homeostasis > proteolysis > cysteine-type peptidase activities > C50-class protease separase (AESP) (12); Protein homeostasis > proteolysis > cysteine-type peptidase activities > C97-class peptidase (PPPDE) (36)
